Chorismate biosynthesis in Bipolaris sorokiniana ND90Pr

Class: Metabolic intermediate biosynthesis. Proteins placed by automatic annotation (unreviewed entries).

Sub-pathway: chorismate from D-erythrose 4-phosphate and phosphoenolpyruvate
Step 1 of 7: 3-deoxy-7-phosphoheptulonate synthase (EC 2.5.1.54). Genes: COCSADRAFT_189237 (M2RF82)
  D-erythrose 4-phosphate + phosphoenolpyruvate + H2O = 7-phospho-2-dehydro-3-deoxy-D-arabino-heptonate + phosphate [RHEA:14717]
Step 6 of 7: 3-phosphoshikimate 1-carboxyvinyltransferase (EC 2.5.1.19); 3-dehydroquinate synthase (EC 4.2.3.4); 3-dehydroquinate dehydratase (EC 4.2.1.10); shikimate dehydrogenase (NADP(+)) (EC 1.1.1.25); shikimate kinase (EC 2.7.1.71). Genes: COCSADRAFT_217249 (M2T6U5)
  3-phosphoshikimate + phosphoenolpyruvate = 5-O-(1-carboxyvinyl)-3-phosphoshikimate + phosphate [RHEA:21256]
  7-phospho-2-dehydro-3-deoxy-D-arabino-heptonate = 3-dehydroquinate + phosphate [RHEA:21968]
  3-dehydroquinate = 3-dehydroshikimate + H2O [RHEA:21096]
  shikimate + NADP(+) = 3-dehydroshikimate + NADPH + H(+) [RHEA:17737]
  shikimate + ATP = 3-phosphoshikimate + ADP + H(+) [RHEA:13121]
Step 7 of 7: chorismate synthase (EC 4.2.3.5). Genes: COCSADRAFT_40586 (M2RYQ0)
  5-O-(1-carboxyvinyl)-3-phosphoshikimate = chorismate + phosphate [RHEA:21020]
